Ethylene mediated signaling

Organism: Amborella trichopoda
Source: Plant Reactome R-ATR-5225756; GO: ethylene-activated signaling pathway (GO:0009873)

Inferred computationally, by protein orthology, from the curated rice pathway; names of forms and residue numbers follow that pathway's proteins.

Part of: Ethylene biosynthesis and signaling

Steps:

Reaction 1: Transcription of OsETR2
Outputs: EIN4
Compartment: nucleoplasm

Genes (1): EIN4